Tricarboxylic acid cycle in Blastococcus saxobsidens DD2

Class: Carbohydrate metabolism. Proteins placed by automatic annotation (unreviewed entries).

Sub-pathway: (S)-malate from fumarate
Step 1 of 1: fumarate hydratase (EC 4.2.1.2). Genes: fumC (BLASA_0865, H6RTF9)
  (S)-malate = fumarate + H2O [RHEA:12460]

Sub-pathway: oxaloacetate from (S)-malate (quinone route)
Step 1 of 1: malate dehydrogenase (quinone) (EC 1.1.5.4). Genes: BLASA_1685 (H6RN58), BLASA_1686 (H6RN59), mqo (BLASA_4614, H6RRD2)
  (S)-malate + a quinone = a quinol + oxaloacetate [RHEA:46012]

Sub-pathway: isocitrate from oxaloacetate
Step 1 of 2: citrate synthase (unknown stereospecificity) (EC 2.3.3.16); citrate (Si)-synthase (EC 2.3.3.1). Genes: gltA (BLASA_0864, H6RTF8)
  oxaloacetate + acetyl-CoA + H2O = citrate + CoA + H(+) [RHEA:16845]
Step 2 of 2: aconitate hydratase (EC 4.2.1.3). Genes: acnA (BLASA_3197, H6RQ98)
  citrate = D-threo-isocitrate [RHEA:10336]

Sub-pathway: succinyl-CoA from 2-oxoglutarate (dehydrogenase route)
Step 1 of 1: dihydrolipoyllysine-residue succinyltransferase (EC 2.3.1.61); oxoglutarate dehydrogenase (succinyl-transferring) (EC 1.2.4.2). Genes: kgd (BLASA_3982, H6RJ65)
  N(6)-[(R)-dihydrolipoyl]-L-lysyl-[protein] + succinyl-CoA = N(6)-[(R)-S(8)-succinyldihydrolipoyl]-L-lysyl-[protein] + CoA [RHEA:15213]
  N(6)-[(R)-lipoyl]-L-lysyl-[protein] + 2-oxoglutarate + H(+) = N(6)-[(R)-S(8)-succinyldihydrolipoyl]-L-lysyl-[protein] + CO2 [RHEA:12188]

Sub-pathway: succinate from succinyl-CoA (ligase route)
Step 1 of 1: succinate--CoA ligase (ADP-forming) (EC 6.2.1.5); succinate--CoA ligase (GDP-forming) (EC 6.2.1.4). Genes: sucD3 (BLASA_4218, H6RLW4), sucC (BLASA_4219, H6RLW5)
  succinate + ATP + CoA = succinyl-CoA + ADP + phosphate [RHEA:17661]
  GTP + succinate + CoA = succinyl-CoA + GDP + phosphate [RHEA:22120]

Not placed at a step:
Other members. Genes: BLASA_2970 (H6RMK6), citA (BLASA_0671, H6RQV0)
